Organism: Chlamydomonas reinhardtii
Source: MapMan bin assignment (MapMan 3, JGI v5.5)

Subgroup 1 (3):
CHLRE_08g362450v5, CHLRE_08g385500v5, CHLRE_08g384750v5

MapMan bin: major CHO metabolism > degradation > starch > starch cleavage > alpha amylase;major CHO metabolism > degradation > starch
Parent bin: major CHO metabolism > degradation > starch > starch cleavage > alpha amylase;major CHO metabolism > degradation
Child terms with annotated genes: major CHO metabolism > degradation > starch > starch cleavage > alpha amylase;major CHO metabolism > degradation > starch > starch cleavage (3)
